A KEGG organism pathway
Organism: Comamonas odontotermitis (Prokaryotes > Bacteria > Betaproteobacteria > Comamonas)
The steps and any description are KEGG's general ones. This genome's genes are matched to them by orthology.

Reactions
  di-trans,poly-cis-Undecaprenyl diphosphate => di-trans,poly-cis-Undecaprenyl phosphate. di-trans,poly-cis-Undecaprenyl diphosphate + H2O <=> di-trans,poly-cis-Undecaprenyl phosphate + Orthophosphate (R05627, EC 3.6.1.27). Catalysed by undecaprenyl-diphosphatase: LAD35_14550.

This pathway is Teichoic acid biosynthesis - Comamonas odontotermitis.
KEGG pathway codo00552
Class: Metabolism > Glycan biosynthesis and metabolism
